Organism: Sedimentitalea nanhaiensis. Proteins placed by automatic annotation (unreviewed entries).

Sub-pathway: UDP-N-acetyl-alpha-D-glucosamine from N-acetyl-alpha-D-glucosamine 1-phosphate
Step 1 of 1: UDP-N-acetylglucosamine diphosphorylase (EC 2.7.7.23); glucosamine-1-phosphate N-acetyltransferase (EC 2.3.1.157). Genes: glmU (SAMN05216236_104209, A0A1I6ZN26)
  N-acetyl-alpha-D-glucosamine 1-phosphate + UTP + H(+) = UDP-N-acetyl-alpha-D-glucosamine + diphosphate [RHEA:13509]
  alpha-D-glucosamine 1-phosphate + acetyl-CoA = N-acetyl-alpha-D-glucosamine 1-phosphate + CoA + H(+) [RHEA:13725]

Pathway: UDP-N-acetyl-alpha-D-glucosamine biosynthesis (nucleotide-sugar biosynthesis) in Sedimentitalea nanhaiensis.
